# Valine, leucine and isoleucine degradation - Thermoleptolyngbya oregonensis
KEGG pathway tog00280
Organism: Thermoleptolyngbya oregonensis (Prokaryotes > Bacteria > Cyanobacteriota > Thermoleptolyngbya)
Projected from a reference pathway through KEGG orthologs, so not all of it need apply to this organism.
Class: Metabolism > Amino acid metabolism

## Reactions
- L-Leucine <=> 4-Methyl-2-oxopentanoate. L-Leucine + 2-Oxoglutarate <=> 4-Methyl-2-oxopentanoate + L-Glutamate (R01090, EC 2.6.1.42). Catalysed by branched-chain amino acid aminotransferase: HNI00_02155.
- Enzyme N6-(dihydrolipoyl)lysine => Enzyme N6-(lipoyl)lysine. Enzyme N6-(dihydrolipoyl)lysine + NAD+ <=> Enzyme N6-(lipoyl)lysine + NADH + H+ (R07618, EC 1.8.1.4). Catalysed by dihydrolipoyl dehydrogenase: lpdA (HNI00_19005).
- L-Valine <=> 3-Methyl-2-oxobutanoic acid. L-Valine + 2-Oxoglutarate <=> 3-Methyl-2-oxobutanoic acid + L-Glutamate (R01214, EC 2.6.1.42). Catalysed by branched-chain amino acid aminotransferase: HNI00_02155.
- 2-Methyl-3-oxopropanoate => Propanoyl-CoA. 2-Methyl-3-oxopropanoate + CoA + NAD+ <=> Propanoyl-CoA + CO2 + NADH + H+ (R00922, EC 1.2.1.27). Catalysed by malonate-semialdehyde dehydrogenase (acetylating) / methylmalonate-semialdehyde dehydrogenase: HNI00_05340.
- L-Isoleucine <=> (S)-3-Methyl-2-oxopentanoic acid. L-Isoleucine + 2-Oxoglutarate <=> (S)-3-Methyl-2-oxopentanoic acid + L-Glutamate (R02199, EC 2.6.1.42). Catalysed by branched-chain amino acid aminotransferase: HNI00_02155.
- L-3-Aminoisobutanoate <=> (S)-Methylmalonate semialdehyde. L-Alanine + (S)-Methylmalonate semialdehyde <=> Pyruvate + L-3-Aminoisobutanoate (R04187, EC 2.6.1.18). Catalysed by beta-alanine--pyruvate transaminase: HNI00_14565.
